Guanine degradation in Agarivorans albus MKT 106

Class: Purine metabolism. Proteins placed by automatic annotation (unreviewed entries).

Sub-pathway: xanthine from guanine
Step 1 of 1: guanine deaminase (EC 3.5.4.3). Genes: AALB_0944 (R9PHK8)
  guanine + H2O + H(+) = xanthine + NH4(+) [RHEA:14665]
